Pyridoxal 5'-phosphate salvage in Fontimonas thermophila

Class: Cofactor metabolism. Proteins placed by automatic annotation (unreviewed entries).

Sub-pathway: pyridoxal 5'-phosphate from pyridoxine 5'-phosphate
Step 1 of 1: pyridoxal 5'-phosphate synthase (EC 1.4.3.5). Genes: pdxH (SAMN04488120_11047, A0A1I2JZD7)
  pyridoxine 5'-phosphate + O2 = pyridoxal 5'-phosphate + H2O2 [RHEA:15149]
  pyridoxamine 5'-phosphate + O2 + H2O = pyridoxal 5'-phosphate + H2O2 + NH4(+) [RHEA:15817]
